Thiamine biosynthesis in Haladaptatus halobius PSR5

Genome GCF_020618475.1 (Euryarchaeota); 7 of 11 orthologous groups present.

- ThiC, 4-amino-2-methyl-5-hydroxymethylpyrimidine (HMP) synthase ThiC (COG0422; EC 4.1.99.17): LIW51_RS35025 (WP_227380158.1, 481 aa)
- ThiD, Hydroxymethylpyrimidine/phosphomethylpyrimidine kinase (COG0351; EC 2.7.1.49;EC 2.7.4.7): LIW51_RS02885 (WP_227375740.1, 458 aa)
- ThiS, Sulfur carrier protein ThiS (COG2104): LIW51_RS00055 (WP_227375225.1, 65 aa)
- ThiI, Adenylyl- and sulfurtransferase ThiI (COG0301; EC 2.8.1.4): LIW51_RS09445 (WP_227373827.1, 389 aa)
- ThiH, 2-iminoacetate synthase ThiH (COG1060; EC 4.1.99.19): LIW51_RS13875 (WP_227374699.1, 361 aa), LIW51_RS13880 (WP_227374700.1, 449 aa)
- ThiL, Thiamine monophosphate kinase (COG0611; EC 2.7.4.16): LIW51_RS13560 (WP_227374642.1, 290 aa)
- ThiR, Thiamin biosynthesis enzyme, contains thiamin monophosphate synthase domain (COG1992): LIW51_RS00985 (WP_227375400.1, 299 aa), LIW51_RS02885 (WP_227375740.1, 458 aa)
Not found in this genome: ThiE (COG0352), ThiG (COG2022), ThiM (COG2145), ThiN (COG1564)
